Organism: Vanilla planifolia
Source: MapMan bin assignment (PLAZA 5.0)

Genes assigned to this bin (1):
- HPP92_020432

MapMan bin: Cell cycle organisation > mitosis and meiosis > meiotic recombination > meiotic double strand break initiation > accessory protein (PRD2/MEI4)
Identifier: 13.3.5.2.3
Parent bin: Cell cycle organisation > mitosis and meiosis > meiotic recombination > meiotic double strand break initiation
